Organism: Mus musculus (translated from human by orthology)
Evidence: text mining, prediction, high-throughput screens or automatic expansion of pathway diagrams; not curated as such by hand

Text-mined or predicted regulation:
Rela (Transcription factor p65) induces transcription of [this gene product] [GEREDB; PMID 10760563]
Transcription factors without a cited paper, each regulates transcription of [this gene product]: Cebpa, Ctcf, E2f4, Esr1, Hnf4a, Tfap2c [PAZAR, DoRothEA confidence D]; Satb1 [ReMap, DoRothEA confidence D]

Target: Galk1
Identifier: Q9R0N0
Protein name: Galactokinase